L-serine biosynthesis in Anhinga rufa

Class: Amino-acid biosynthesis. Proteins placed by automatic annotation (unreviewed entries).

Sub-pathway: L-serine from 3-phospho-D-glycerate
Step 1 of 3: phosphoglycerate dehydrogenase (EC 1.1.1.95). Genes: Phgdh (ANHRUF_R08527, A0A7L3G2H9)
  (2R)-3-phosphoglycerate + NAD(+) = 3-phosphooxypyruvate + NADH + H(+) [RHEA:12641]
